A KEGG organism pathway
Organism: Polycladomyces abyssicola (Prokaryotes > Bacteria > Bacilli > Polycladomyces)
Projected from a reference pathway through KEGG orthologs, so not all of it need apply to this organism.

Interactions and regulation (reference wiring, genes placed by orthology):
Orthophosphate is linked to phoR (relation type not given).
phoR activates phoP by phosphorylation.
phoP induces expression of JIR001_22590 [phoD].
Oxygen is linked to resE (relation type not given).
resE activates resD by phosphorylation.
resD induces expression of ctaA/JIR001_25200 [COX15].
JIR001_31610 [vicK] activates JIR001_31600 [vicR] by phosphorylation.
hpk5 activates rrp5 by phosphorylation.
JIR001_07450 [kinA] activates spo0F by phosphorylation.
(S)-Malate is linked to JIR001_03150 [yufL] (relation type not given).
JIR001_03150 [yufL] activates malR_1.
malR_1 induces expression of yqkJ/ytsJ.

Genes:
phoR (JIR001_08490): PAS domain-containing sensor histidine kinase [K07636; EC 2.7.13.3]
phoP (JIR001_08480): alkaline phosphatase synthesis transcriptional regulatory protein PhoP [K07658]
JIR001_22590: phosphodiesterase/alkaline phosphatase D [K01113; EC 3.1.3.1]
JIR001_08500: phosphate-binding protein [K02040]
JIR001_25580: hypothetical protein [K04771; EC 3.4.21.107]
JIR001_31670: 2-alkenal reductase [K04771; EC 3.4.21.107]
JIR001_05590: hypothetical protein [K07793]
JIR001_05580: hypothetical protein [K07794]
JIR001_05570: tricarboxylic transport TctC [K07795]
resE (JIR001_15110): sensor histidine kinase ResE [K07651; EC 2.7.13.3]
resD (JIR001_15100): DNA-binding response regulator [K07775]
ctaA (JIR001_14760): heme A synthase [K02259; EC 1.17.99.9]
JIR001_25200: heme A synthase [K02259; EC 1.17.99.9]
JIR001_31610: PAS domain-containing sensor histidine kinase [K07652; EC 2.7.13.3]
JIR001_31600: DNA-binding response regulator [K07668]
dnaA (JIR001_00010): chromosomal replication initiator protein DnaA [K02313]
hpk5 (JIR001_26980): two-component sensor histidine kinase [K18940; EC 2.7.13.3]
rrp5 (JIR001_26990): DNA-binding response regulator [K18941]
JIR001_07450: hypothetical protein [K02491; EC 2.7.13.3]
spo0F (JIR001_30750): sporulation initiation phosphotransferase F [K02490]
spo0A (JIR001_13910): stage 0 sporulation protein A [K07699]
JIR001_03150: hypothetical protein [K11614; EC 2.7.13.3]
malR_1 (JIR001_03140): transcriptional regulatory protein MalR [K11615]
yqkJ (JIR001_30190): putative NAD-dependent malic enzyme 1 [K00027; EC 1.1.1.38]
ytsJ (JIR001_08320): putative NAD-dependent malic enzyme 4 [K00027; EC 1.1.1.38]
degU (JIR001_29950): transcriptional regulatory protein DegU [K07692]
JIR001_01080: hypothetical protein [K02282]
JIR001_01090: type II/IV secretion system-related protein [K02283; EC 7.4.2.8]
JIR001_01100: hypothetical protein [K12510]
JIR001_01110: hypothetical protein [K12511]
glnA (JIR001_17620): glutamine synthetase [K01915; EC 6.3.1.2]
JIR001_31100: glutamine synthetase [K01915; EC 6.3.1.2]
atoE (JIR001_04730): short-chain fatty acids transporter [K02106]
mmgA (JIR001_30850): acetyl-CoA acetyltransferase [K00626; EC 2.3.1.9]
dctA (JIR001_03130): C4-dicarboxylate ABC transporter [K11103]
JIR001_28870: RNA polymerase sigma-54 factor [K03092]
glsA (JIR001_24290): glutaminase [K01425; EC 3.5.1.2]
JIR001_21060: cytochrome ubiquinol oxidase subunit I [K00425; EC 7.1.1.7]
cydA (JIR001_25430): cytochrome ubiquinol oxidase subunit I [K00425; EC 7.1.1.7]
JIR001_21070: cytochrome D ubiquinol oxidase subunit II [K00426; EC 7.1.1.7]
cydB (JIR001_25440): cytochrome c oxidase assembly protein [K00426; EC 7.1.1.7]
JIR001_10610: phosphotyrosine protein phosphatase [K25307; EC 3.1.3.48]
JIR001_10220: phosphotyrosine protein phosphatase [K25307; EC 3.1.3.48]

Name of this pathway: Two-component system - Polycladomyces abyssicola
KEGG pathway pabs02020
Class: Environmental Information Processing > Signal transduction
